Pathway: Nitrogen metabolism - Phenylobacterium parvum
KEGG pathway phb00910
Organism: Phenylobacterium parvum (Prokaryotes > Bacteria > Alphaproteobacteria > Phenylobacterium)
The steps and any description are KEGG's general ones. This genome's genes are matched to them by orthology.
Only part of this genome's gene assignments is listed here.
Class: Metabolism > Energy metabolism

The biological process of the nitrogen cycle is a complex interplay among different microorganisms catalyzing different reactions, where nitrogen is found in various oxidation states ranging from +5 in nitrate to -3 in ammonia. The core nitrogen cycle involves four reduction pathways and two oxidation pathways. Nitrogen fixation is the process of reducing atmospheric molecular nitrogen to ammonia, a biologically useful reduced form incorporated into amino acids and other vital compounds. The ability of fixing atmospheric nitrogen by the nitrogenase enzyme complex is present in restricted prokaryotes (diazotrophs). The other reduction pathways are assimilatory nitrate reduction and dissimilatory nitrate reduction both for conversion to ammonia, and denitrification. Denitrification is a respiration in which nitrate or nitrite is reduced as a terminal electron acceptor under low oxygen or anoxic conditions, producing gaseous nitrogen compounds (N2, NO and N2O) to the atmosphere. The two oxidation pathways are nitrification and anaerobic ammonium oxidation (anammox). Nitrification is the oxidation of ammonia (NH3) with oxygen into nitrite followed by the oxidation of nitrite into nitrate. The first step is performed by ammonia-oxidizing microorganisms (e.g., Nitrosomonas and Nitrosococcus) and the second step by nitrite-oxidizing microorganisms (e.g., Nitrobacter). Anammox is a biochemical process of oxidizing ammonium (NH4+) into dinitrogen gas (N2) using nitrite as an electron acceptor. It occurs in the anammoxosome, a membrane bound compartment inside the cytoplasm, of anammox bacteria (e.g., Planctomycetes).

Reactions
  Ammonia => L-Glutamine. ATP + L-Glutamate + Ammonia <=> ADP + Orthophosphate + L-Glutamine (R00253, EC 6.3.1.2). Catalysed by glutamine synthetase: glnA (HYN04_07265), HYN04_10015, HYN04_10050.
  L-Glutamate <=> Ammonia. L-Glutamate + NADP+ + H2O <=> 2-Oxoglutarate + Ammonia + NADPH + H+ (R00248, EC 1.4.1.13). Catalysed by glutamate synthase (NADPH) large chain: HYN04_08965; glutamate synthase (NADPH) small chain: gltD (HYN04_08960).
  L-Glutamine => L-Glutamate. 2 L-Glutamate + NADP+ <=> L-Glutamine + 2-Oxoglutarate + NADPH + H+ (R00114, EC 1.4.1.13). Catalysed by glutamate synthase (NADPH) large chain: HYN04_08965; glutamate synthase (NADPH) small chain: gltD.
